Pectin degradation in Daejeonella rubra

Class: Glycan metabolism. Proteins placed by automatic annotation (unreviewed entries).

Other members. Genes: SAMN05421813_11510 (A0A1G9U2S4)
